A KEGG organism pathway
Organism: Pyrus communis (pear) (Eukaryotes > Plants > Eudicots > Rose family)
Derived from the reference map by orthology, which does not show that the pathway is active here.
Only part of this genome's gene assignments is listed here.

Reaction sequence 1 (genes listed for only part of it):
1. Palmitoyl-CoA => trans-Hexadec-2-enoyl-CoA. Palmitoyl-CoA + FAD <=> trans-Hexadec-2-enoyl-CoA + FADH2 (R01279, EC 1.3.3.6). Catalysed by acyl-CoA oxidase: 137744262.
2. trans-Hexadec-2-enoyl-CoA <=> (S)-3-Hydroxyhexadecanoyl-CoA. (S)-3-Hydroxyhexadecanoyl-CoA <=> trans-Hexadec-2-enoyl-CoA + H2O (R04738, EC 4.2.1.17). Catalysed by enoyl-CoA hydratase: ECHIA (137732140).
3. (S)-3-Hydroxyhexadecanoyl-CoA <=> 3-Oxopalmitoyl-CoA. Reaction R04737.
4. 3-Oxopalmitoyl-CoA <=> Tetradecanoyl-CoA + Acetyl-CoA. Reaction R03991.
5. Tetradecanoyl-CoA => trans-Tetradec-2-enoyl-CoA. Tetradecanoyl-CoA + FAD <=> trans-Tetradec-2-enoyl-CoA + FADH2 (R03990, EC 1.3.3.6). Catalysed by acyl-CoA oxidase: 137744262.
6. trans-Tetradec-2-enoyl-CoA <=> (S)-3-Hydroxytetradecanoyl-CoA. (S)-3-Hydroxytetradecanoyl-CoA <=> trans-Tetradec-2-enoyl-CoA + H2O (R04740, EC 4.2.1.17). Catalysed by enoyl-CoA hydratase: ECHIA.
7. (S)-3-Hydroxytetradecanoyl-CoA <=> 3-Oxotetradecanoyl-CoA. Reaction R04739.
8. 3-Oxotetradecanoyl-CoA <=> Lauroyl-CoA + Acetyl-CoA. Reaction R03858.
9. Lauroyl-CoA => 2-trans-Dodecenoyl-CoA. Lauroyl-CoA + FAD <=> 2-trans-Dodecenoyl-CoA + FADH2 (R03857, EC 1.3.3.6). Catalysed by acyl-CoA oxidase: 137744262.
10. 2-trans-Dodecenoyl-CoA <=> (S)-3-Hydroxydodecanoyl-CoA. (S)-3-Hydroxydodecanoyl-CoA <=> 2-trans-Dodecenoyl-CoA + H2O (R04170, EC 4.2.1.17). Catalysed by enoyl-CoA hydratase: ECHIA.
11. (S)-3-Hydroxydodecanoyl-CoA <=> 3-Oxododecanoyl-CoA. Reaction R04741.
12. 3-Oxododecanoyl-CoA <=> Decanoyl-CoA + Acetyl-CoA. Reaction R04742.
13. Decanoyl-CoA => trans-Dec-2-enoyl-CoA. Decanoyl-CoA + FAD <=> trans-Dec-2-enoyl-CoA + FADH2 (R04754, EC 1.3.3.6). Catalysed by acyl-CoA oxidase: 137744262.
14. trans-Dec-2-enoyl-CoA <=> (S)-Hydroxydecanoyl-CoA. (S)-Hydroxydecanoyl-CoA <=> trans-Dec-2-enoyl-CoA + H2O (R04744, EC 4.2.1.17). Catalysed by enoyl-CoA hydratase: ECHIA.
15. (S)-Hydroxydecanoyl-CoA <=> 3-Oxodecanoyl-CoA. Reaction R04743.
16. 3-Oxodecanoyl-CoA <=> Octanoyl-CoA + Acetyl-CoA. Reaction R03778.
17. Octanoyl-CoA => trans-Oct-2-enoyl-CoA. Octanoyl-CoA + FAD <=> trans-Oct-2-enoyl-CoA + FADH2 (R03777, EC 1.3.3.6). Catalysed by acyl-CoA oxidase: 137744262.
18. trans-Oct-2-enoyl-CoA <=> (S)-3-Hydroxyoctanoyl-CoA. (S)-3-Hydroxyoctanoyl-CoA <=> trans-Oct-2-enoyl-CoA + H2O (R04746, EC 4.2.1.17). Catalysed by enoyl-CoA hydratase: ECHIA.
19. (S)-3-Hydroxyoctanoyl-CoA <=> 3-Oxooctanoyl-CoA. Reaction R04745.
20. 3-Oxooctanoyl-CoA <=> Hexanoyl-CoA + Acetyl-CoA. Reaction R04747.
21. Hexanoyl-CoA => trans-Hex-2-enoyl-CoA. Hexanoyl-CoA + FAD <=> trans-Hex-2-enoyl-CoA + FADH2 (R04751, EC 1.3.3.6). Catalysed by acyl-CoA oxidase: 137744262.
22. trans-Hex-2-enoyl-CoA <=> (S)-Hydroxyhexanoyl-CoA. (S)-Hydroxyhexanoyl-CoA <=> trans-Hex-2-enoyl-CoA + H2O (R04749, EC 4.2.1.17). Catalysed by enoyl-CoA hydratase: ECHIA.
23. (S)-Hydroxyhexanoyl-CoA <=> 3-Oxohexanoyl-CoA. Reaction R04748.
24. 3-Oxohexanoyl-CoA <=> Butanoyl-CoA + Acetyl-CoA. Reaction R01177.
25. Butanoyl-CoA => Crotonoyl-CoA. Butanoyl-CoA + FAD <=> FADH2 + Crotonoyl-CoA (R01175, EC 1.3.3.6). Catalysed by acyl-CoA oxidase: 137744262.
26. Crotonoyl-CoA <=> (S)-3-Hydroxybutanoyl-CoA. (S)-3-Hydroxybutanoyl-CoA <=> Crotonoyl-CoA + H2O (R03026, EC 4.2.1.17). Catalysed by enoyl-CoA hydratase: ECHIA.
27. (S)-3-Hydroxybutanoyl-CoA <=> Acetoacetyl-CoA. Reaction R01975.
28. Acetoacetyl-CoA <=> Acetyl-CoA. Reaction R00238.

Further reactions:
Hexadecanoic acid <=> Palmitoyl-CoA. ATP + Hexadecanoic acid + CoA <=> AMP + Palmitoyl-CoA + Diphosphate (R01280, EC 6.2.1.3). Catalysed by long-chain-fatty-acid---CoA ligase: 137722630, 137739079, 137739295.
Primary alcohol <=> Aldehyde. Primary alcohol + NAD+ <=> Aldehyde + NADH + H+ (R00623, EC 1.1.1.1). Catalysed by S-(hydroxymethyl)glutathione dehydrogenase / alcohol dehydrogenase: 137721255.
Aldehyde <=> Fatty acid. Aldehyde + NAD+ + H2O <=> Fatty acid + NADH + H+ (R00631, EC 1.2.1.3). Catalysed by aldehyde dehydrogenase (NAD+): 137712910, 137735443, 137736913, 137740965.
Fatty acid => omega-Hydroxy fatty acid. Fatty acid + Oxygen + [Reduced NADPH---hemoprotein reductase] <=> omega-Hydroxy fatty acid + [Oxidized NADPH---hemoprotein reductase] + H2O (R01348, EC 1.14.14.80). Catalysed by long-chain fatty acid omega-monooxygenase: CYP704B1 (137737312).

Name of this pathway: Fatty acid degradation - Pyrus communis (pear)
KEGG pathway pcox00071
Class: Metabolism > Lipid metabolism

Modules complete in this genome:
beta-Oxidation, acyl-CoA synthesis (M00086)
beta-Oxidation (M00087)
